DTDP-L-rhamnose biosynthesis in Candidatus Ornithobacterium hominis

Class: Carbohydrate biosynthesis. Proteins placed by automatic annotation (unreviewed entries).

Member: dTDP-4-dehydrorhamnose 3,5-epimerase (EC 5.1.3.13). Genes: rfbC (SAMEA104719789_00498, A0A383TW48)
  dTDP-4-dehydro-6-deoxy-alpha-D-glucose = dTDP-4-dehydro-beta-L-rhamnose [RHEA:16969]
Member: dTDP-4-dehydrorhamnose reductase (EC 1.1.1.133). Genes: rmlD (SAMEA104719789_00038, A0A383TUC4)
  dTDP-beta-L-rhamnose + NADP(+) = dTDP-4-dehydro-beta-L-rhamnose + NADPH + H(+) [RHEA:21796]
